DUMP biosynthesis in Mycobacterium bourgelatii

Class: Pyrimidine metabolism. Proteins placed by automatic annotation (unreviewed entries).

Sub-pathway: dUMP from dCTP
Step 1 of 1: dCTP deaminase (dUMP-forming) (EC 3.5.4.30). Genes: dcd (MBOU_01670, A0A7I9YHG0)
  dCTP + 2 H2O = dUMP + NH4(+) + diphosphate [RHEA:19205]

Sub-pathway: dUMP from dCTP (dUTP route)
Step 2 of 2: dUTP diphosphatase (EC 3.6.1.23). Genes: dut (MBOU_19430, A0A7I9YMJ5)
  dUTP + H2O = dUMP + diphosphate + H(+) [RHEA:10248]
